480036.3 (emmamglass/ProbioticsAndWomensHealth): Selenocompound metabolism
Organism: Nocardia blacklockiae
7 reactions and 33 genes.
The model file names no subsystems; reactions are grouped by the subsystem or pathway that their identifiers have in BiGG, VMH, KEGG or MetaCyc, so a group may be only a fragment of its pathway.
The model names genes by KEGG entries, such as xau:Xaut_1400. These are probably homologs, not this organism's own genes.

reaction | equation | compartment | EC | gene rule | PMID
ATP:selenate adenylyltransferase | Selenate + ATP <=> PPi + Adenylylselenate | cytosol | 2.7.7.4 | xau:Xaut_1400 or bgz:XH91_06245 or rpc:RPC_4017 or mno:Mnod_1799 or ntp:CRH09_10750 or gak:X907_0578 or nio:NITINOP_1277 or cad:Curi_c25190 or nno:NONO_c23130 or nod:FOH10_05980 or nno:NONO_c23140 | -
Hydrogen selenide:NADP+ oxidoreductase | Selenite + 3 NADPH + 4 H+ <=> 3 H2O + 3 NADP + Selenide | cytosol | 1.8.1.-, 1.8.1.9 | kfv:AS188_07430 or req:REQ_25220 or ctm:Cabther_A1721 or nno:NONO_c76350 or god:GKZ92_03440 or myn:MyAD_13165 or ntp:CRH09_37505 or als:DJ013_09875 or nad:NCTC11293_04798 | -
Selenide,Water Dikinase | H2O + ATP + Selenide <=> Selenophosphate + Phosphate + AMP + H+ | cytosol | 2.7.9.3 | malu:KU6B_12460 or adi:B5T_01449 or jan:Jann_3461 or red:roselon_01778 or oar:OA238_c00270 | -
methaneselenol:NADP+ oxidoreductase | Methylselenic acid + 2 NADPH + 3 H+ <=> Methaneselenol + 2 H2O + 2 NADP | cytosol | 1.8.1.9 | kfv:AS188_07430 or req:REQ_25220 or ctm:Cabther_A1721 or nno:NONO_c76350 or god:GKZ92_03440 or myn:MyAD_13165 or ntp:CRH09_37505 or als:DJ013_09875 or nad:NCTC11293_04798 | -
O-phosphorylhomoserine phosphate-lyase (adding selenocysteine) | O-Phosphorylhomoserine + Selenocysteine <=> Phosphate + Selenocystathionine | cytosol | 2.5.1.48 | ntp:CRH09_34180 | -
Selenocystathionine L-homocysteine-lyase (deaminating) | H2O + Selenocystathionine <=> NH3 + Pyruvate + Selenohomocysteine | cytosol | 4.4.1.8 | fpe:Ferpe_0257 | -
5-methyltetrahydropteroyltri-L-glutamate:L-selenohomocysteine Se-methyltransferase | 5-Methyltetrahydropteroyltri-L-glutamate + Selenohomocysteine <=> Tetrahydropteroyltri-L-glutamate + Selenomethionine | cytosol | 2.1.1.13, 2.1.1.14 | gem:GM21_0262 or ntp:CRH09_37240 or ntp:CRH09_28245 or nod:FOH10_12180 or nbr:O3I_029180 or gry:D7I44_01340 | -